Aminobenzoate degradation - Streptomyces huangiella
KEGG pathway shug00627
Organism: Streptomyces huangiella (Prokaryotes > Bacteria > Actinomycetota > Streptomyces)
Genes are placed on KEGG's reference pathway by orthology. The organism may not use every step.
Only part of this genome's gene assignments is listed here.
Class: Metabolism > Xenobiotics biodegradation and metabolism

[Reactions]
- Crotonoyl-CoA => (S)-3-Hydroxybutanoyl-CoA. (S)-3-Hydroxybutanoyl-CoA <=> Crotonoyl-CoA + H2O (R03026, EC 4.2.1.17). Catalysed by enoyl-CoA hydratase: ABVG11_12050.
